Glycosphingolipid biosynthesis-globo series in Macaca fascicularis
Subsystem of 9541 (GEMsforTrophicLevels), a genome-scale metabolic model of Macaca fascicularis. It holds 10 reactions and 14 genes.

1. Globotriaosylceramide 3-Beta-N-Acetylgalactosaminyltransferase, EC 2.4.1.79
   globotriaosylceramide + UDP-N-acetyl-D-galactosamine -> globoside + H+ + UDP  (lysosome)
   Genes: B3GALNT1

2. Alpha-N-Acetylgalactosaminidase, EC 3.2.1.49
   H2O + IV3GalNAca-Gb4Cer -> globoside + N-acetylgalactosamine  (cytosol)
   Genes: NAGA

3. Beta-N-Acetylhexosaminidase, EC 3.2.1.52
   globoside + H2O -> globotriaosylceramide + N-acetylgalactosamine  (cytosol)
   Genes: HEXB or HEXA or HEXD

4. Alpha-Galactosidase, EC 3.2.1.22
   globotriaosylceramide + H2O -> galactose + LacCer pool  (cytosol)
   Genes: GLA

5. HMR_0801, EC 2.4.1.228
   LacCer pool + UDP-galactose -> globotriaosylceramide + H+ + UDP  (cytosol)
   Genes: A4GALT

6. Globotriaosylceramide 3-Beta-N-Acetylgalactosaminyltransferase, EC 2.4.1.79
   globotriaosylceramide + UDP-N-acetyl-D-galactosamine -> globoside + H+ + UDP  (cytosol)
   Genes: B3GALNT1

7. HMR 0809, EC 2.4.1.-
   globoside + UDP-galactose -> galactosylgloboside + H+ + UDP  (cytosol)
   Genes: B3GALT5

8. Beta-Galactoside Alpha-2, 3-Sialyltransferase, EC 2.4.99.4
   CMP-N-acetylneuraminate + galactosylgloboside -> CMP + monosialylgalactosylgloboside  (cytosol)
   Genes: ST3GAL2 or ST3GAL1 or ST3GAL4

9. Alpha-N-Acetylneuraminate Alpha-2, 8-Sialyltransferase, EC 2.4.99.8
   monosialylgalactosylgloboside + UDP-N-acetyl-D-galactosamine -> H+ + UDP + V3(NeuAc)2-Gb5Cer  (cytosol)
   Genes: ST8SIA1

10. HMR_0813, EC 2.4.1.69
   galactosylgloboside + GDP-L-fucose -> GDP + globo-H + H+  (cytosol)
   Genes: FUT1 or LOC102121606

Genes: A4GALT, GLA, B3GALNT1, HEXB, HEXA, HEXD, B3GALT5, NAGA, ST3GAL2, ST3GAL1, ST3GAL4, FUT1, LOC102121606, ST8SIA1